Nicotinate and nicotinamide metabolism - Sellimonas intestinalis
KEGG pathway sint00760
Organism: Sellimonas intestinalis (Prokaryotes > Bacteria > Clostridia > Sellimonas)
Derived from the reference map by orthology, which does not show that the pathway is active here.
Class: Metabolism > Metabolism of cofactors and vitamins

## NAD biosynthesis, aspartate => quinolinate => NAD (module M00115, complete in this genome)
(1) L-Aspartate => Iminoaspartate. L-Aspartate + Oxygen <=> Iminoaspartate + Hydrogen peroxide (R00481, EC 1.4.3.16). Catalysed by L-aspartate oxidase: K5I26_06430.
(2) Iminoaspartate => Quinolinate. Quinolinate + 2 H2O + Orthophosphate <=> Iminoaspartate + Glycerone phosphate (R04292, EC 2.5.1.72). Catalysed by quinolinate synthase: nadA (K5I26_06425).
(3) Quinolinate => Nicotinate D-ribonucleotide. Nicotinate D-ribonucleotide + Diphosphate + CO2 <=> Quinolinate + 5-Phospho-alpha-D-ribose 1-diphosphate (R03348, EC 2.4.2.19). Catalysed by nicotinate-nucleotide pyrophosphorylase (carboxylating): nadC (K5I26_06435).
(4) Nicotinate D-ribonucleotide <=> Deamino-NAD+. ATP + Nicotinate D-ribonucleotide <=> Diphosphate + Deamino-NAD+ (R03005, EC 2.7.7.18). Catalysed by nicotinate-nucleotide adenylyltransferase: nadD (K5I26_11735).
(5) Deamino-NAD+ => NAD+. ATP + Deamino-NAD+ + L-Glutamine + H2O <=> AMP + Diphosphate + NAD+ + L-Glutamate (R00257, EC 6.3.5.1). Catalysed by NAD+ synthase (glutamine-hydrolysing): K5I26_09415.

## Further reactions
  Nicotinate D-ribonucleotide <=> Nicotinate. Nicotinate D-ribonucleotide + Diphosphate + ADP + Orthophosphate <=> Nicotinate + 5-Phospho-alpha-D-ribose 1-diphosphate + ATP + H2O + H+ (R01724, EC 6.3.4.21). Catalysed by nicotinate phosphoribosyltransferase: K5I26_05225.
  Nicotinate D-ribonucleoside <=> Nicotinate. Nicotinate D-ribonucleoside + Orthophosphate <=> Nicotinate + alpha-D-Ribose 1-phosphate + H+ (R02295, EC 2.4.2.1). Catalysed by purine-nucleoside phosphorylase: K5I26_04925.
  Nicotinamide D-ribonucleotide <=> NAD+. ATP + Nicotinamide D-ribonucleotide <=> Diphosphate + NAD+ (R00137, EC 2.7.7.18). Catalysed by nicotinate-nucleotide adenylyltransferase: nadD.
  NAD+ => NADP+. ATP + NAD+ <=> ADP + NADP+ (R00104, EC 2.7.1.23). Catalysed by NAD+ kinase: K5I26_13370.
  NAD+ => Nicotinamide. NAD+ + Histone N6-acetyl-L-lysine + H2O <=> Nicotinamide + Histone-L-lysine + O-Acetyl-ADP-ribose + H+ (R10633, EC 2.3.1.286). Catalysed by NAD-dependent protein deacetylase/lipoamidase: K5I26_05685, K5I26_13590.
  NAD+ => Nicotinamide. NAD+ + Protein N6-acetyl-L-lysine + H2O <=> Nicotinamide + Protein lysine + O-Acetyl-ADP-ribose + H+ (R10634, EC 2.3.1.286). Catalysed by NAD-dependent protein deacetylase/lipoamidase: K5I26_05685, K5I26_13590.
  Nicotinamide-beta-riboside <=> Nicotinamide. Nicotinamide-beta-riboside + Orthophosphate <=> Nicotinamide + alpha-D-Ribose 1-phosphate (R02294, EC 2.4.2.1). Catalysed by purine-nucleoside phosphorylase: K5I26_04925.

## Modules complete in this genome
  NAD biosynthesis, aspartate => quinolinate => NAD (M00115)
